Isomerases: intramolecular transferases (EC 5.4) in the metabolic network rhea_THEPD of Thermofilum pendens (strain DSM 2475 / Hrk 5)

- tRNA pseudouridine(55) synthase: uridine(55) in tRNA <=> pseudouridine(55) in tRNA [generic compartment 1]. Genes: TPEN_RS01805. EC 5.4.99.25
